Thiamine diphosphate biosynthesis in Aspergillus caelatus

Class: Cofactor biosynthesis. Proteins placed by automatic annotation (unreviewed entries).

Sub-pathway: thiamine diphosphate from thiamine
Step 1 of 1: thiamine diphosphokinase (EC 2.7.6.2). Genes: BDV27DRAFT_130759 (A0A5N7A308)
  thiamine + ATP = thiamine diphosphate + AMP + H(+) [RHEA:11576]

Sub-pathway: thiamine phosphate from 4-amino-2-methyl-5-diphosphomethylpyrimidine and 4-methyl-5-(2-phosphoethyl)-thiazole
Step 1 of 1: thiamine phosphate synthase (EC 2.5.1.3); hydroxyethylthiazole kinase (EC 2.7.1.50). Genes: BDV27DRAFT_127021 (A0A5N7A675)
  2-[(2R,5Z)-2-carboxy-4-methylthiazol-5(2H)-ylidene]ethyl phosphate + 4-amino-2-methyl-5-(diphosphooxymethyl)pyrimidine + 2 H(+) = thiamine phosphate + CO2 + diphosphate [RHEA:47844]
  2-(2-carboxy-4-methylthiazol-5-yl)ethyl phosphate + 4-amino-2-methyl-5-(diphosphooxymethyl)pyrimidine + 2 H(+) = thiamine phosphate + CO2 + diphosphate [RHEA:47848]
  4-methyl-5-(2-phosphooxyethyl)-thiazole + 4-amino-2-methyl-5-(diphosphooxymethyl)pyrimidine + H(+) = thiamine phosphate + diphosphate [RHEA:22328]
  5-(2-hydroxyethyl)-4-methylthiazole + ATP = 4-methyl-5-(2-phosphooxyethyl)-thiazole + ADP + H(+) [RHEA:24212]

Not placed at a step:
Member. Genes: BDV27DRAFT_131179 (A0A5N6ZZI8)
  N(6)-(pyridoxal phosphate)-L-lysyl-[4-amino-5-hydroxymethyl-2-methylpyrimidine phosphate synthase] + L-histidyl-[4-amino-5-hydroxymethyl-2-methylpyrimidine phosphate synthase] + 2 Fe(3+) + 4 H2O = L-lysyl-[4-amino-5-hydroxymethyl-2-methylpyrimidine phosphate synthase] + (2S)-2-amino-5-hydroxy-4-oxopentanoyl-[4-amino-5-hydroxymethyl-2-methylpyrimidine phosphate synthase] + 4-amino-2-methyl-5-(phosphooxymethyl)pyrimidine + 3-oxopropanoate + 2 Fe(2+) + 2 H(+) [RHEA:65756]
